Organism: Sediminibacillus dalangtanensis DP4-553-S, genome GCF_017792025.1 (Bacilli); 5 of 5 orthologous groups of one pathway present.

- GcvP1, Glycine cleavage system protein P (pyridoxal-binding), N-terminal domain (COG0403; EC 1.4.4.2): ERJ70_RS11245 (WP_209364977.1, 448 aa)
  N(6)-[(R)-lipoyl]-L-lysyl-[glycine-cleavage complex H protein] + glycine + H(+) = N(6)-[(R)-S(8)-aminomethyldihydrolipoyl]-L-lysyl-[glycine-cleavage complex H protein] + CO2
- GcvP2, Glycine cleavage system protein P (pyridoxal-binding), C-terminal domain (COG1003; EC 1.4.4.2): ERJ70_RS11240 (WP_209364976.1, 487 aa)
  N(6)-[(R)-lipoyl]-L-lysyl-[glycine-cleavage complex H protein] + glycine + H(+) = N(6)-[(R)-S(8)-aminomethyldihydrolipoyl]-L-lysyl-[glycine-cleavage complex H protein] + CO2
- GcvT, Glycine cleavage system protein T (aminomethyltransferase) (COG0404; EC 2.1.2.10): ERJ70_RS11250 (WP_209364978.1, 367 aa)
  N(6)-[(R)-S(8)-aminomethyldihydrolipoyl]-L-lysyl-[protein] + (6S)-5,6,7,8-tetrahydrofolate = N(6)-[(R)-dihydrolipoyl]-L-lysyl-[protein] + (6R)-5,10-methylene-5,6,7,8-tetrahydrofolate + NH4(+)
- GcvH, Glycine cleavage system protein H (lipoate-binding) (COG0509): ERJ70_RS13605 (WP_209365368.1, 127 aa)
- Lpd, Dihydrolipoyl dehydrogenase (COG1249; EC 1.8.1.4): ERJ70_RS08230 (WP_209368519.1, 469 aa), ERJ70_RS11035 (WP_209364942.1, 474 aa)
  N(6)-[(R)-dihydrolipoyl]-L-lysyl-[protein] + NAD(+) = N(6)-[(R)-lipoyl]-L-lysyl-[protein] + NADH + H(+)

Pathway or system: Glycine cleavage.
